A KEGG organism pathway
Organism: Vreelandella sp. SM1641 (Prokaryotes > Bacteria > other Gammaproteobacteria > Vreelandella)
Projected from a reference pathway through KEGG orthologs, so not all of it need apply to this organism.

Reaction sequence 1:
1. L-Glutamate => N-Acetyl-L-glutamate. Acetyl-CoA + L-Glutamate <=> CoA + N-Acetyl-L-glutamate (R00259, EC 2.3.1.1). Catalysed by glutamate N-acetyltransferase / amino-acid N-acetyltransferase: argJ (V8F66_08500); amino-acid N-acetyltransferase: argA (V8F66_03805); N-acetylglutamate synthase: V8F66_14145.
2. N-Acetyl-L-glutamate => N-Acetyl-L-glutamate 5-phosphate. ATP + N-Acetyl-L-glutamate <=> ADP + N-Acetyl-L-glutamate 5-phosphate (R02649, EC 2.7.2.8). Catalysed by acetylglutamate kinase: argB (V8F66_02355).
3. N-Acetyl-L-glutamate 5-phosphate => N-Acetyl-L-glutamate 5-semialdehyde. N-Acetyl-L-glutamate 5-semialdehyde + Orthophosphate + NADP+ <=> N-Acetyl-L-glutamate 5-phosphate + NADPH + H+ (R03443, EC 1.2.1.38). Catalysed by N-acetyl-gamma-glutamyl-phosphate reductase: argC (V8F66_21910).
4. N-Acetyl-L-glutamate 5-semialdehyde => N-Acetylornithine. N-Acetylornithine + 2-Oxoglutarate <=> N-Acetyl-L-glutamate 5-semialdehyde + L-Glutamate (R02283, EC 2.6.1.11). Catalysed by acetylornithine/N-succinyldiaminopimelate aminotransferase: V8F66_14795.
5. N-Acetylornithine => L-Ornithine. N-Acetylornithine + H2O <=> Acetate + L-Ornithine (R00669, EC 3.5.1.16). Catalysed by acetylornithine deacetylase: argE (V8F66_00420), argE (V8F66_01120), V8F66_01155. Alternatively: N-Acetylornithine + L-Glutamate <=> L-Ornithine + N-Acetyl-L-glutamate (R02282, EC 2.3.1.35). Catalysed by glutamate N-acetyltransferase / amino-acid N-acetyltransferase: argJ.

Reaction sequence 2:
1. Carbamoyl phosphate + L-Ornithine => L-Citrulline. Carbamoyl phosphate + L-Ornithine <=> Orthophosphate + L-Citrulline (R01398, EC 2.1.3.3). Catalysed by ornithine carbamoyltransferase: argF (V8F66_07580), V8F66_14765.
2. L-Citrulline + L-Aspartate => N-(L-Arginino)succinate. ATP + L-Citrulline + L-Aspartate <=> AMP + Diphosphate + N-(L-Arginino)succinate (R01954, EC 6.3.4.5). Catalysed by argininosuccinate synthase: V8F66_09910.
3. N-(L-Arginino)succinate => L-Arginine + Fumarate. N-(L-Arginino)succinate <=> Fumarate + L-Arginine (R01086, EC 4.3.2.1). Catalysed by argininosuccinate lyase: argH (V8F66_20620).

Reaction sequence 3 (genes listed for only part of it):
1. Ammonia => L-Glutamine. ATP + L-Glutamate + Ammonia <=> ADP + Orthophosphate + L-Glutamine (R00253, EC 6.3.1.2). Catalysed by glutamine synthetase: glnA (V8F66_01015).
2. L-Glutamine => Carbamoyl phosphate. 2 ATP + L-Glutamine + HCO3- + H2O <=> 2 ADP + Orthophosphate + L-Glutamate + Carbamoyl phosphate (R00575, EC 6.3.5.5). Catalysed by carbamoyl-phosphate synthase large subunit: carB (V8F66_01500); carbamoyl-phosphate synthase small subunit: carA (V8F66_01495).
3. Carbamoyl phosphate => L-Citrulline. Reaction R01398 (argF, V8F66_14765), as in step 1 of reaction sequence 2.
4. L-Citrulline => N-(L-Arginino)succinate. Reaction R01954 (V8F66_09910), as in step 2 of reaction sequence 2.
5. N-(L-Arginino)succinate => L-Arginine. Reaction R01086 (argH), as in step 3 of reaction sequence 2.
6. L-Arginine => CO2 + Ammonia. Reaction R13308. No gene is listed for this step.

Further reactions:
  N-Acetyl-L-citrulline => L-Citrulline. N-Acetyl-L-citrulline + H2O <=> Acetate + L-Citrulline (R09107, EC 3.5.1.16). Catalysed by acetylornithine deacetylase: argE, V8F66_01155.
  L-Glutamate <=> Ammonia. L-Glutamate + NAD+ + H2O <=> 2-Oxoglutarate + Ammonia + NADH + H+ (R00243, EC 1.4.1.2). Catalysed by glutamate dehydrogenase: V8F66_06215.
  Ammonia <=> Carbamoyl phosphate. ATP + Ammonia + HCO3- <=> ADP + Carbamoyl phosphate + H2O (R00150, EC 2.7.2.2). Catalysed by carbamate kinase: arcC (V8F66_14770).
  L-Glutamate <=> Ammonia. L-Glutamate + NADP+ + H2O <=> 2-Oxoglutarate + Ammonia + NADPH + H+ (R00248, EC 1.4.1.4). Catalysed by glutamate dehydrogenase (NADP+): gdhA (V8F66_19615).
  L-Arginine <=> L-Citrulline. L-Arginine + H2O <=> L-Citrulline + Ammonia (R00552, EC 3.5.3.6). Catalysed by arginine deiminase: V8F66_14760.
  L-Glutamine => Ammonia. L-Glutamine + H2O <=> L-Glutamate + Ammonia (R00256, EC 3.5.1.2, 6.3.5.5). Catalysed by glutaminase: V8F66_12435; carbamoyl-phosphate synthase large subunit: carB; carbamoyl-phosphate synthase small subunit: carA.
  Urea <=> Urea-1-carboxylate. ATP + Urea + HCO3- <=> ADP + Orthophosphate + Urea-1-carboxylate (R00774, EC 6.3.4.6). Catalysed by urea/guanidine carboxylase: uca (V8F66_07985).
  Urea-1-carboxylate => CO2. Urea-1-carboxylate + H2O <=> 2 CO2 + 2 Ammonia (R00005, EC 3.5.1.54). Catalysed by allophanate hydrolase: atzF (V8F66_07945).
  Urea => Ammonia + HCO3-. Urea + 2 H2O <=> HCO3- + 2 Ammonia (R13420, EC 3.5.1.5). Catalysed by urease subunit alpha: ureC (V8F66_19965); urease subunit beta: V8F66_19970; urease subunit gamma: V8F66_19975.
  2-Oxoglutarate => L-Glutamate. L-Alanine + 2-Oxoglutarate <=> Pyruvate + L-Glutamate (R00258, EC 2.6.1.2). Catalysed by alanine-synthesizing transaminase: V8F66_06255.
  2-Oxoglutarate => L-Glutamate. L-Aspartate + 2-Oxoglutarate <=> Oxaloacetate + L-Glutamate (R00355, EC 2.6.1.1). Catalysed by aspartate aminotransferase: V8F66_11915.

Name of this pathway: Arginine biosynthesis - Vreelandella sp. SM1641
KEGG pathway vrs00220
Class: Metabolism > Amino acid metabolism

Modules complete in this genome:
  Ornithine biosynthesis, glutamate => ornithine (M00028)
  Arginine biosynthesis, ornithine => arginine (M00844)
